One subsystem of ecModel_batch (Yeast-Species-GEMs, ec_Tetrapisispora_blattae_GEM), a genome-scale metabolic model of Henningerozyma blattae: 15 reactions and 9 genes.

- D-glyceraldehyde + H+ + NADPH => glycerol + NADP(+) in the cytoplasm. alcohol dehydrogenase (glycerol, NADP) (EC 1.1.1.-, 1.1.1.21), encoded by YPR1 [YDR368W] or GRE3 [I2H5R2_TETBL].
- 2-methylbutanal + H+ + NADPH => 2-methylbutanol + NADP(+) in the cytoplasm. aldehyde dehydrogenase (2-methylbutanol, NADP) (EC 1.1.1.-, 1.1.1.2), encoded by ADH7 [I2GWF4_TETBL] or YPR1 [YDR368W] or ADH6 [YMR318C].
- H+ + NADPH + phenylacetaldehyde => 2-phenylethanol + NADP(+) in the cytoplasm. aldehyde dehydrogenase (2-phenylethanol, NADP) (EC 1.1.1.2), encoded by ADH7 [I2GWF4_TETBL] or ADH6 [YMR318C].
- 3-methylbutanal + H+ + NADPH => isoamylol + NADP(+) in the cytoplasm. aldehyde dehydrogenase (isoamyl alcohol, NADP) (EC 1.1.1.2), encoded by ADH7 [I2GWF4_TETBL] or ADH6 [YMR318C].
- H+ + isobutyraldehyde + NADPH => isobutanol + NADP(+) in the cytoplasm. aldehyde dehydrogenase (isobutyl alcohol, NADP) (EC 1.1.1.2), encoded by ADH7 [I2GWF4_TETBL] or ADH6 [YMR318C].
- H+ + L-arabinose + NADPH => L-arabinitol + NADP(+) in the cytoplasm. arabinose reductase (EC 1.1.1.-, 1.1.1.21), encoded by GRE3 [I2H5R2_TETBL].
- D-glucitol + NAD => D-fructose + H+ + NADH in the cytoplasm. D-sorbitol dehydrogenase (D-fructose producing) (EC 1.1.1.14), encoded by SOR1 [YJR159W].
- H+ + methylglyoxal + NADPH => (S)-lactaldehyde + NADP(+) in the cytoplasm. L-lactaldehyde:NADP+ 1-oxidoreductase (EC 1.1.1.-, 1.1.1.21, 1.1.1.265, 1.1.1.283), encoded by GRE3 [I2H5R2_TETBL] or GRE2 [YOL151W].
- L-glucitol + NAD => H+ + L-sorbose + NADH in the cytoplasm. L-sorbitol dehydrogenase (L-sorbose-producing) (EC 1.1.1.14), encoded by SOR1 [YJR159W].
- D-xylose + H+ + NADPH => NADP(+) + xylitol in the cytoplasm. xylose reductase (EC 1.1.1.-, 1.1.1.21), encoded by GRE3 [I2H5R2_TETBL].
- NAD + xylitol => D-xylulose + H+ + NADH in the cytoplasm. xylitol dehydrogenase (D-xyulose-forming) (EC 1.1.1.9), encoded by XYL2 [YLR070C].
- D-ribulose 5-phosphate + 2.1368e-07 prot_I2GZP2 => D-xylulose 5-phosphate in the cytoplasm. ribulose 5-phosphate 3-epimerase (No1), encoded by RPE1 [I2GZP2_TETBL].
- D-xylulose 5-phosphate + 2.1368e-07 prot_I2GZP2 => D-ribulose 5-phosphate in the cytoplasm. ribulose 5-phosphate 3-epimerase (reversible) (No1), encoded by RPE1 [I2GZP2_TETBL].
- D-glucose 1-phosphate + H+ + UTP + 6.9444e-06 prot_I2H722 => diphosphate + UDP-D-glucose in the cytoplasm. UTP-glucose-1-phosphate uridylyltransferase (No1), encoded by UGP1 [I2H722_TETBL].
- diphosphate + UDP-D-glucose + 4.3745e-05 prot_I2H722 => D-glucose 1-phosphate + H+ + UTP in the cytoplasm. UTP-glucose-1-phosphate uridylyltransferase (reversible) (No1), encoded by UGP1 [I2H722_TETBL].

Genes: YPR1, GRE3, ADH7, ADH6, SOR1, GRE2, XYL2, RPE1, UGP1

Subsystem: Pentose and glucuronate interconversions